Pathway: alpha-Linolenic acid metabolism - Xanthomonas euvesicatoria pv. citrumelo F1
KEGG pathway xax00592
Organism: Xanthomonas euvesicatoria pv. citrumelo F1 (Prokaryotes > Bacteria > other Gammaproteobacteria > Xanthomonas)
Projected from a reference pathway through KEGG orthologs, so not all of it need apply to this organism.
Class: Metabolism > Lipid metabolism

[Reactions]
- 3-Oxo-OPC8-CoA => OPC6-CoA. OPC6-CoA + Acetyl-CoA <=> CoA + 3-Oxo-OPC8-CoA (R07891, EC 2.3.1.16). Catalysed by acetyl-CoA acyltransferase: fadA (XACM_2039).
- 3-Oxo-OPC6-CoA => OPC4-CoA. OPC4-CoA + Acetyl-CoA <=> CoA + 3-Oxo-OPC6-CoA (R07895, EC 2.3.1.16). Catalysed by acetyl-CoA acyltransferase: fadA.
- 3-Oxo-OPC4-CoA => (+)-7-Isojasmonic acid CoA. (+)-7-Isojasmonic acid CoA + Acetyl-CoA <=> CoA + 3-Oxo-OPC4-CoA (R07899, EC 2.3.1.16). Catalysed by acetyl-CoA acyltransferase: fadA.
- Phosphatidylcholine => (9Z,12Z,15Z)-Octadecatrienoic acid. Phosphatidylcholine + H2O <=> 1-Acyl-sn-glycero-3-phosphocholine + (9Z,12Z,15Z)-Octadecatrienoic acid (R07859, EC 3.1.1.4). Catalysed by phospholipase A1/A2: pldA (XACM_1452).
- Phosphatidylcholine => (9Z,12Z,15Z)-Octadecatrienoic acid. Phosphatidylcholine + H2O <=> 2-Acyl-sn-glycero-3-phosphocholine + (9Z,12Z,15Z)-Octadecatrienoic acid (R07860, EC 3.1.1.32). Catalysed by phospholipase A1/A2: pldA.
